L-isoleucine biosynthesis in Helicobacter pylori G27

Class: Amino-acid biosynthesis. Proteins placed by automatic annotation (unreviewed entries).

Sub-pathway: L-isoleucine from 2-oxobutanoate
Step 2 of 4: ketol-acid reductoisomerase (NADP(+)) (EC 1.1.1.86); ketol-acid reductoisomerase [NAD(P)(+)] (EC 1.1.1.383). Genes: ilvC (HPG27_312, B5ZA98)
  (2R)-2,3-dihydroxy-3-methylbutanoate + NADP(+) = (2S)-2-acetolactate + NADPH + H(+) [RHEA:22068]
  (2R,3R)-2,3-dihydroxy-3-methylpentanoate + NADP(+) = (S)-2-ethyl-2-hydroxy-3-oxobutanoate + NADPH + H(+) [RHEA:13493]
Step 4 of 4: branched-chain-amino-acid transaminase (EC 2.6.1.42). Genes: HPG27_1391 (B5Z987)
  L-leucine + 2-oxoglutarate = 4-methyl-2-oxopentanoate + L-glutamate [RHEA:18321]
  L-valine + 2-oxoglutarate = 3-methyl-2-oxobutanoate + L-glutamate [RHEA:24813]
  L-isoleucine + 2-oxoglutarate = (S)-3-methyl-2-oxopentanoate + L-glutamate [RHEA:24801]
